Glycosylphosphatidylinositol-anchor biosynthesis in Microlunatus antarcticus

Class: Glycolipid biosynthesis. Proteins placed by automatic annotation (unreviewed entries).

Other members. Genes: FHX39_003806 (A0A7W5JYU2)
